(S)-allantoin degradation in Onychostoma macrolepis

Class: Nitrogen metabolism. Proteins placed by automatic annotation (unreviewed entries).

Sub-pathway: allantoate from (S)-allantoin
Step 1 of 1: allantoinase (EC 3.5.2.5). Genes: G5714_006976 (A0A7J6CYD0)
  (S)-allantoin + H2O = allantoate + H(+) [RHEA:17029]
